Mycolic acid biosynthesis - Planctomyces sp. SH-PL62
KEGG pathway plh00074
Organism: Planctomyces sp. SH-PL62 (Prokaryotes > Bacteria > Planctomycetota > Planctomyces)
Derived from the reference map by orthology, which does not show that the pathway is active here.
Class: Metabolism > Lipid metabolism

## Reactions
Malonyl-CoA + Acyl-carrier protein => Malonyl-[acyl-carrier protein]. Malonyl-CoA + Acyl-carrier protein <=> CoA + Malonyl-[acyl-carrier protein] (R01626, EC 2.3.1.39). Catalysed by [acyl-carrier-protein] S-malonyltransferase: fabD (VT85_02685).
Apo-[acyl-carrier protein] => Acyl-carrier protein. CoA + Apo-[acyl-carrier protein] <=> Adenosine 3',5'-bisphosphate + Acyl-carrier protein (R01625, EC 2.7.8.7). Catalysed by holo-[acyl-carrier protein] synthase: acpS (VT85_20120).

## Other genes on the map
VT85_01395: hypothetical protein [K02078]
acpP_1 (VT85_01770): Acyl carrier protein [K02078]
VT85_15090: hypothetical protein [K02078]
acpP_2 (VT85_18690): Acyl carrier protein [K02078]
VT85_19345: acyl carrier protein [K02078]
desA1_1 (VT85_13645): Putative acyl-[acyl-carrier-protein] desaturase desA1 [K03921; EC 1.14.19.2, 1.14.19.11, 1.14.19.26]
desA1_2 (VT85_24455): Putative acyl-[acyl-carrier-protein] desaturase desA1 [K03921; EC 1.14.19.2, 1.14.19.11, 1.14.19.26]
